Chlorella Ohadii GEM (fayazsoleymani/c_ohadii_GEM), a genome-scale metabolic model of Chlorella ohadii: subsystems with one or two reactions (part 4 of 8)
The model file names no subsystems; reactions are grouped by the subsystem or pathway that their identifiers have in BiGG, VMH, KEGG or MetaCyc, so a group may be only a fragment of its pathway.

ergosterol biosynthesis I
- 2 Reduced-ferredoxins + 2 H+ + oxygen + 1-18:2-2-16:0-monogalactosyldiacylglycerol => 2 Oxidized-ferredoxins + 2 H2O + 1-18:3-2-16:0-monogalactosyldiacylglycerol in the thylakoidPlastid. 1-18:2-2-16:0-monogalactosyldiacylglycerol desaturase (EC 1.14.19.35), encoded by KAI7841385.1.
- ATP [mitochondrion] + lipid A disaccharide (E. coli) [mitochondrion] + 8.72101e-05 prot_KAI7838277.1 [0] => ADP [mitochondrion] + lipid IVA (E. coli) [mitochondrion] + H+ [mitochondrion]. tetraacyldisaccharide 4'-kinase (EC 2.7.1.130), encoded by KAI7843434.1.

cis-zeatin biosynthesis
- tRNA-Adenosines-37 + prenyl diphosphate => 6-Dimethylallyladenosine37-tRNAs + diphosphate in the mitochondrion. tRNA dimethylallyltransferase (EC 2.5.1.75), encoded by KAI7839677.1.
- (E)-caffeoyl-CoA [cytoplasm] + S-adenosyl-L-methionine [cytoplasm] + 0.00120615 prot_KAI7837673.1 [0] => S-adenosyl-L-homocysteine [cytoplasm] + feruloyl-CoA [cytoplasm] + H+ [cytoplasm]. caffeoyl-CoA O-methyltransferase;caffeoyl-CoA-O-methyltransferase;caffeoyl-CoA 3-O-methyltransferase;caffeoyl-CoA 3-O methyltransferase (EC 2.1.1.104), encoded by KAI7843197.1.

scopoletin biosynthesis
- UDP-alpha-D-glucose [cytoplasm] + Sterols [cytoplasm] + 9.04953e-05 prot_KAI7837673.1 [0] => Sterol-3-beta-D-glucosides [cytoplasm] + UDP [cytoplasm] + H+ [cytoplasm]. 3beta-hydroxy sterol glucosyltransferase (EC 2.4.1.173), encoded by KAI7841768.1.

chlorogenic acid biosynthesis I
- UDP-alpha-D-glucose [cytoplasm] + Sterols [cytoplasm] + 9.04953e-05 prot_KAI7837673.1 [0] => Sterol-3-beta-D-glucosides [cytoplasm] + UDP [cytoplasm] + H+ [cytoplasm]. 3beta-hydroxy sterol glucosyltransferase (EC 2.4.1.173), encoded by KAI7841768.1.

capsaicin biosynthesis
- UDP-alpha-D-glucose [cytoplasm] + Sterols [cytoplasm] + 9.04953e-05 prot_KAI7837673.1 [0] => Sterol-3-beta-D-glucosides [cytoplasm] + UDP [cytoplasm] + H+ [cytoplasm]. 3beta-hydroxy sterol glucosyltransferase (EC 2.4.1.173), encoded by KAI7841768.1.
- gamma-tocopherol [cytoplasm] + S-adenosyl-L-methionine [cytoplasm] + 0.000249731 prot_KAI7846343.1 [0] => S-adenosyl-L-homocysteine [cytoplasm] + H+ [cytoplasm] + alpha-tocopherol [cytoplasm]. gamma-tocopherol methyltransferase (EC 2.1.1.95), encoded by KAI7842419.1.

camalexin biosynthesis
- (L-threonylcarbamoyl)adenylate + tRNA-adenine-37 => N6-L-threonylcarbamoyladenine37-tRNAs + AMP in the mitochondrion. N6-L-threonylcarbamoyladenine synthase (EC 2.3.1.234), encoded by KAI7841398.1.

N6-L-threonylcarbamoyladenosine37-modified tRNA biosynthesis
- Long-Chain-Acyl-CoAs + glycerone phosphate => CPD-415 + CoA in the endoplasmicReticulum. dihydroxyacetone phosphate acyltransferase;glycerone phosphate acyltransferase;glycerone-phosphate O-acyltransferase (EC 2.3.1.42), encoded by KAI7841576.1.

arachidonate biosynthesis I (6-desaturase, lower eukaryotes)
- 2-oxoglutarate + L-valine => 3-methyl-2-oxobutanoate + L-glutamate in the cytoplasm. L-valine:2-oxoglutarate aminotransferase;branched chain amino acid transaminase;valine transaminase, encoded by KAI7843526.1.

uracil degradation I (reductive)
- H2O [cytoplasm] + 2 H+ [cytoplasm] + 3-ureidopropanoate [cytoplasm] + 0.000126024 prot_KAI7843526.1 [0] => ammonium [cytoplasm] + beta-alanine [cytoplasm] + CO2 [cytoplasm]. beta-ureidopropionase;beta-alanine synthase (EC 3.5.1.6), encoded by KAI7843814.1.

creatinine degradation I
- oxygen [cytoplasm] + sarcosine [cytoplasm] + H2O [cytoplasm] + 1.307e-05 prot_KAI7838688.1 [0] => formaldehyde [cytoplasm] + glycine [cytoplasm] + hydrogen peroxide [cytoplasm]. sarcosine oxidase (EC 1.5.3.1), encoded by KAI7842984.1.

creatinine degradation II
- oxygen [cytoplasm] + sarcosine [cytoplasm] + H2O [cytoplasm] + 1.307e-05 prot_KAI7838688.1 [0] => formaldehyde [cytoplasm] + glycine [cytoplasm] + hydrogen peroxide [cytoplasm]. sarcosine oxidase (EC 1.5.3.1), encoded by KAI7842984.1.

fatty acid beta-oxidation IV (unsaturated, even number)
- H2O [mitochondrion] + TRANS-D2-ENOYL-COA [mitochondrion] + 2.86194e-05 prot_KAI7838688.1 [0] => L-3-HYDROXYACYL-COA [mitochondrion]. enoyl-CoA hydratase;Enoyl-CoA hydratase, mitochondrial;(3S)-3-hydroxyacyl-CoA hydro-lyase;2-enoyl-CoA hydratase (EC 4.2.1.17), encoded by KAI7838571.1.

base-degraded thiamine salvage
- aminomethylpyrimidine [cytoplasm] + H2O [cytoplasm] + 1.23146e-05 prot_KAI7838688.1 [0] => ammonium [cytoplasm] + 4-amino-2-methyl-5-pyrimidinemethanol [cytoplasm]. aminopyrimidine aminohydrolase;aminomethylpyrimidine amidohydrolase;thiaminase II (EC 3.5.99.2), encoded by KAI7837648.1.

tRNA splicing II
- GTP + Pre-tRNA-3-prime-half-molecules + Pre-tRNA-5-prime-half-molecules + H2O => diphosphate + Spliced-tRNA-precursor + H+ + GMP in the cytoplasm. tRNA-splicing ligase (EC 6.5.1.8), encoded by KAI7842651.1 or KAI7842747.1 or KAI7843783.1 or KAI7845840.1.

aldoxime degradation
- nicotinamide [cytoplasm] + H2O [cytoplasm] + 4.4276e-06 prot_KAI7840670.1 [0] => ammonium [cytoplasm] + nicotinate [cytoplasm]. nicotinamidase;nicotinamide amidase (EC 3.5.1.19), encoded by KAI7839868.1.

methylglyoxal degradation III
- methylglyoxal [cytoplasm] + NADPH [cytoplasm] + H+ [cytoplasm] => pmet_RXN0-4281 [0]. methylglyoxal reductase (EC 1.1.1.21), encoded by KAI7837710.1 or KAI7840021.1 or KAI7840656.1 or KAI7845264.1.

candicidin biosynthesis
- 4-aminobenzoyl-CoA + 15 malonyl-CoA + 28 NADPH + 47 H+ + 4 (S)-methylmalonyl-CoA => 15 CO2 + 20 CoA + candicinolide + 28 NADP+ + 16 H2O in the cytoplasm. candicidin polyketide synthase, encoded by KAI7835374.1 or KAI7839738.1.
- 2 Methionine-synthase-cob-II-alamins [cytoplasm] + NADPH [cytoplasm] + 2 S-adenosyl-L-methionine [cytoplasm] + 5.88309e-05 prot_KAI7841639.1 [0] => 2 S-adenosyl-L-homocysteine [cytoplasm] + 2 METHIONINE-SYNTHASE-METHYLCOBALAMIN [cytoplasm] + NADP+ [cytoplasm] + H+ [cytoplasm]. methionine synthase reductase (EC 1.16.1.8), encoded by KAI7836192.1.

isorenieratene biosynthesis I (actinobacteria)
- gamma-carotene [cytoplasm] => pmet_RXN1F-151 [0]. gamma-carotene beta-cyclase;lycopene beta cyclase;gamma-carotene beta- cyclase (EC 5.5.1.19), encoded by KAI7844238.1 or KAI7837968.1.
- 2-[(7'-methylsulfanyl)heptyl]malate [cytoplasm] + 3.1925e-05 prot_KAI7837968.1 [0] => 3-[(7'-methylsulfanyl)heptyl]malate [cytoplasm]. 2-(7'-methylthio)heptylmalate isomerase (EC 4.2.1.170), encoded by KAI7845517.1.

beta-carotene biosynthesis
- gamma-carotene [cytoplasm] => pmet_RXN1F-151 [0]. gamma-carotene beta-cyclase;lycopene beta cyclase;gamma-carotene beta- cyclase (EC 5.5.1.19), encoded by KAI7844238.1 or KAI7837968.1.
- 2-[(7'-methylsulfanyl)heptyl]malate [cytoplasm] + 3.1925e-05 prot_KAI7837968.1 [0] => 3-[(7'-methylsulfanyl)heptyl]malate [cytoplasm]. 2-(7'-methylthio)heptylmalate isomerase (EC 4.2.1.170), encoded by KAI7845517.1.

(5R)-carbapenem carboxylate biosynthesis
- CO2 [cytoplasm] + urea [cytoplasm] + H2O [cytoplasm] + ATP [cytoplasm] + 8.05196e-05 prot_KAI7837050.1 [0] => urea-1-carboxylate [cytoplasm] + phosphate [cytoplasm] + 2 H+ [cytoplasm] + ADP [cytoplasm]. urea carboxylase (EC 6.3.4.6), encoded by KAI7838881.1.

L-proline degradation
- CO2 [cytoplasm] + urea [cytoplasm] + H2O [cytoplasm] + ATP [cytoplasm] + 8.05196e-05 prot_KAI7837050.1 [0] => urea-1-carboxylate [cytoplasm] + phosphate [cytoplasm] + 2 H+ [cytoplasm] + ADP [cytoplasm]. urea carboxylase (EC 6.3.4.6), encoded by KAI7838881.1.
- H+ [chloroplast] + L-arogenate [chloroplast] => pmet_CARBOXYCYCLOHEXADIENYL-DEHYDRATASE-RXN [0]. arogenate dehydratase (EC 4.2.1.91), encoded by KAI7844968.1 or KAI7844967.1.

protein S-nitrosylation and denitrosylation
- acetyl-CoA + L-methionyl-L-aspartyl-Protein => CoA + N-Ac-L-methionyl-L-aspartyl-Protein + H+ in the cytoplasm. N-terminal methionine Nalpha-acetyltransferase (EC 2.3.1.254), encoded by KAI7837691.1.
- NADH + S-nitrosoglutathione + H+ => S-(hydroxysulfenamide)glutathione + NAD+ in the cytoplasm. S-nitrosoglutathione reductase;S-nitrosoglutathione dehydrogenase (EC 1.1.1.284), encoded by KAI7836929.1.

ipsdienol biosynthesis
- CPD-8630 + GTP + 2 H+ => G5-pppR-mRNAs + diphosphate in the cytoplasm. mRNA guanylyltransferase (EC 2.7.7.50), encoded by KAI7835988.1.

mono-trans, poly-cis decaprenyl phosphate biosynthesis
- CPD-8630 + GTP + 2 H+ => G5-pppR-mRNAs + diphosphate in the cytoplasm. mRNA guanylyltransferase (EC 2.7.7.50), encoded by KAI7835988.1.

(3R)-linalool biosynthesis
- CPD-8630 + GTP + 2 H+ => G5-pppR-mRNAs + diphosphate in the cytoplasm. mRNA guanylyltransferase (EC 2.7.7.50), encoded by KAI7835988.1.

viridicatumtoxin biosynthesis
- CPD-8630 + GTP + 2 H+ => G5-pppR-mRNAs + diphosphate in the cytoplasm. mRNA guanylyltransferase (EC 2.7.7.50), encoded by KAI7835988.1.

linalool biosynthesis I
- CPD-8630 + GTP + 2 H+ => G5-pppR-mRNAs + diphosphate in the cytoplasm. mRNA guanylyltransferase (EC 2.7.7.50), encoded by KAI7835988.1.

(3S)-linalool biosynthesis
- CPD-8630 + GTP + 2 H+ => G5-pppR-mRNAs + diphosphate in the cytoplasm. mRNA guanylyltransferase (EC 2.7.7.50), encoded by KAI7835988.1.

geranyl diphosphate biosynthesis
- CPD-8630 + GTP + 2 H+ => G5-pppR-mRNAs + diphosphate in the cytoplasm. mRNA guanylyltransferase (EC 2.7.7.50), encoded by KAI7835988.1.

beta-alanine biosynthesis IV
- spermine + H2O + oxygen => 3-aminopropanal + spermidine + hydrogen peroxide in the extracellular. spermine oxidase (EC 1.5.3.17, 1.5.3.16), encoded by KAI7839245.1 or KAI7844576.1 or KAI7845407.1.
- H2O + lactulose => beta-D-galactopyranose + Fructofuranose in the extracellular. lactulose galactohydrolase_extracellular, encoded by KAI7835592.1 or KAI7835594.1 or KAI7835595.1.

alpha-tocopherol degradation
- DNA-With-GO-A-Mismatch + H2O => adenine + DNA-containing-aPurinic-Sites in the cytoplasm. adenine glycosylase (EC 3.2.2.31), encoded by KAI7841034.1.

PRPP biosynthesis
- 2-C-methyl-D-erythritol-2,4-cyclodiphosphate [cytoplasm] + H+ [cytoplasm] + 2 Reduced-ferredoxins [cytoplasm] + 2.1043e-05 prot_KAI7842681.1 [0] => (E)-4-hydroxy-3-methylbut-2-en-1-yl diphosphate [cytoplasm] + H2O [cytoplasm] + 2 Oxidized-ferredoxins [cytoplasm]. 4-hydroxy-3-methylbut-2-en-1-yl diphosphate synthase (EC 1.17.7.1), encoded by KAI7840811.1.

L-glutamate degradation V (via hydroxyglutarate)
- L-djenkolate [cytoplasm] + H2O [cytoplasm] + 4.18568e-05 prot_KAI7842087.1 [0] => ammonium [cytoplasm] + S-(sulfanylmethyl)-L-cysteine [cytoplasm] + pyruvate [cytoplasm]. L-djenkolate beta-lyase (EC 4.4.1.13), encoded by KAI7845889.1.

ethylene biosynthesis IV (engineered)
- L-djenkolate [cytoplasm] + H2O [cytoplasm] + 4.18568e-05 prot_KAI7842087.1 [0] => ammonium [cytoplasm] + S-(sulfanylmethyl)-L-cysteine [cytoplasm] + pyruvate [cytoplasm]. L-djenkolate beta-lyase (EC 4.4.1.13), encoded by KAI7845889.1.

L-glutamate degradation I
- L-djenkolate [cytoplasm] + H2O [cytoplasm] + 4.18568e-05 prot_KAI7842087.1 [0] => ammonium [cytoplasm] + S-(sulfanylmethyl)-L-cysteine [cytoplasm] + pyruvate [cytoplasm]. L-djenkolate beta-lyase (EC 4.4.1.13), encoded by KAI7845889.1.

4-aminobenzoate biosynthesis
- 4alpha,14alpha-dimethyl-9beta,19-cyclo-5alpha-cholest-24-en-3beta-ol => 4alpha,14alpha-dimethyl-5alpha-cholesta-8,24-dien-3beta-ol in the endoplasmicReticulum. 4alpha,14alpha-dimethyl-9beta,19-cyclo-5alpha-cholest-24-en-3beta-ol isomerase (EC 5.5.1.9), encoded by KAI7838226.1.

D-myo-inositol (1,4,5)-trisphosphate biosynthesis
- L-arogenate [cytoplasm] + NADP+ [cytoplasm] + 4.74386e-05 prot_KAI7842087.1 [0] => CO2 [cytoplasm] + NADPH [cytoplasm] + L-tyrosine [cytoplasm]. arogenate dehydrogenase (EC 1.3.1.78), encoded by KAI7837343.1.
- 1-deoxy-1-imino-D-erythrose 4-phosphate [chloroplast] + H2O [chloroplast] + phosphoenolpyruvate [chloroplast] + 3.17759e-05 prot_KAI7842322.1 [0] => 4-amino-3,4-dideoxy-D-arabino-heptulosonate 7-phosphate [chloroplast] + phosphate [chloroplast]. 3,4-dideosy-4-amino-D-arabino-heptulosonate 7-phosphate synthase, encoded by KAI7841978.1.

Inositol phosphate metabolism
- ATP [cytoplasm] + L-1-phosphatidyl-inositols [cytoplasm] => pmet_1-PHOSPHATIDYLINOSITOL-KINASE-RXN [0]. phosphatidylinositol 4-kinase;phosphatidylinositol 4 kinase (EC 2.7.1.67), encoded by KAI7838188.1 and KAI7843883.1.

capsiconiate biosynthesis
- gamma-tocopherol [cytoplasm] + S-adenosyl-L-methionine [cytoplasm] + 0.000249731 prot_KAI7846343.1 [0] => S-adenosyl-L-homocysteine [cytoplasm] + H+ [cytoplasm] + alpha-tocopherol [cytoplasm]. gamma-tocopherol methyltransferase (EC 2.1.1.95), encoded by KAI7842419.1.
- H2O + UDP => H+ + phosphate + UMP in the mitochondrion. UDP phosphatase_mitochondrion (EC 3.6.1.6), encoded by KAI7836039.1 or KAI7844404.1.

galactolipid biosynthesis I
- isobutanoyl-CoA + 2 Malonyl-[acyl-carrier protein] + 9 NADPH + 10 H+ => 2 Acyl-carrier protein + CoA + 8-methyl-6-nonenoate + 9 NADP+ + 5 H2O in the cytoplasm. 8-methyl-6-nonenoate synthase, encoded by KAI7839418.1.
- 1-18:2-2-18:3-digalactosyldiacylglycerol + 2 Reduced-ferredoxins + 2 H+ + oxygen => 1-18:3-2-18:3-digalactosyldiacylglycerol + 2 Oxidized-ferredoxins + 2 H2O in the thylakoidPlastid. 1-18:2-2-18:3-digalactosyldiacylglycerol desaturase (EC 1.14.19.35), encoded by KAI7841385.1.

NAD salvage pathway III (to nicotinamide riboside)
- 2-hydroxy-dATP [chloroplast] + H2O [chloroplast] + 2.75087e-05 prot_KAI7839061.1 [0] => 2-hydroxy-dAMP [chloroplast] + H+ [chloroplast] + diphosphate [chloroplast]. oxidized nucleoside triphosphate pyrophosphohydrolase;2-hydroxy-dATP diphosphatase (EC 3.6.1.56), encoded by KAI7838483.1.
- glycine [cytoplasm] + oxygen [cytoplasm] + H2O [cytoplasm] + 8.11747e-06 prot_KAI7836039.1 [0] => ammonium [cytoplasm] + glyoxylate [cytoplasm] + hydrogen peroxide [cytoplasm]. glycine oxidase/deaminase (EC 1.4.3.3, 1.4.3.19), encoded by KAI7841247.1.

superpathway of phospholipid biosynthesis I (bacteria)
- sn-glycerol 3-phosphate + ACYL-COA => ACYL-SN-GLYCEROL-3P + CoA in the endoplasmicReticulum. glycerol-3-phosphate O-acyltransferase;acyl-CoA:sn-glycerol-3-phosphate 1-O-acyltransferase;glycerol-3-phosphate-O-acyltransferase;glycerol 3-phosphate acyltransferase (EC 2.3.1.15), encoded by KAI7837992.1 or KAI7841453.1.
- ACYL-SN-GLYCEROL-3P + ACYL-COA => L-PHOSPHATIDATE + CoA in the endoplasmicReticulum. lysophosphatidate acyltransferase;1-acyl-sn-glycerol-3-phosphate acyltransferase epsilon;1-acyl-sn-glycerol-3-phosphate acyltransferase gamma;acyl-CoA:1-acyl-sn-glycerol-3-phosphate 2-O-acyltransferase;1-acyl-sn-glycerol-3-phosphate acyltransferase beta;1-acyl-sn-glycerol-3-phosphate acyl transferase;1-acyl-sn-glycerol-3-phosphate acyltransferase delta;1-acyl-sn-glycero-3-phosphate acyltransferase (EC 2.3.1.51), encoded by (KAI7837279.1 and KAI7838407.1) or KAI7838584.1 or KAI7844766.1 or KAI7838626.1.

streptovaricin biosynthesis
- 3-hydroxy-cis-D9-hexaecenoyl-ACPs => Trans-D3-cis-D9-hexadecenoyl-ACPs + H2O in the chloroplast. 3-hydroxy cis Delta9-hexadecenoyl-[acp] dehydratase (EC 4.2.1.59), encoded by KAI7835759.1.
- S-adenosyl-L-methionine + 16S-rRNA-cytidine1402 => 16S-rRNA-2-O-methylcytidine1402 + H+ + S-adenosyl-L-homocysteine in the mitochondrion. 16S rRNA 2'-O-ribose C1402 methyltransferase (EC 2.1.1.198), encoded by KAI7839904.1.

methylglyoxal degradation VI
- acrolein [cytoplasm] + NADPH [cytoplasm] + H+ [cytoplasm] + 1.60982e-05 prot_KAI7839061.1 [0] => 1-propanal [cytoplasm] + NADP+ [cytoplasm]. acrolein reductase, encoded by KAI7838618.1.

4-aminobutanoate degradation II
- L-1-phosphatidyl-inositols + CPD3DJ-82 => Inositolphosphoryl-Ceramides + DIACYLGLYCEROL in the endoplasmicReticulum. inositolphosphorylceramide synthase, encoded by KAI7839456.1 or KAI7839976.1.
- oxygen [cytoplasm] + putrescine [cytoplasm] + H2O [cytoplasm] + 0.000101939 prot_KAI7838787.1 [0] => 4-aminobutanal [cytoplasm] + ammonium [cytoplasm] + hydrogen peroxide [cytoplasm]. putrescine oxidase (EC 1.4.3.10), encoded by KAI7844054.1.

4-aminobutanoate degradation III
- L-1-phosphatidyl-inositols + CPD3DJ-82 => Inositolphosphoryl-Ceramides + DIACYLGLYCEROL in the endoplasmicReticulum. inositolphosphorylceramide synthase, encoded by KAI7839456.1 or KAI7839976.1.
- DNA-Cytosines [cytoplasm] + S-adenosyl-L-methionine [cytoplasm] => pmet_DNA-CYTOSINE-5--METHYLTRANSFERASE-RXN [0]. DNA (cytosine-5) methyltransferase;DNA-cytosine methyltransferase (EC 2.1.1.37), encoded by KAI7845588.1 or KAI7845587.1 or KAI7837618.1.

nitrate reduction VI (assimilatory)
- Red-Thioredoxin + ADP => dADP + Ox-Thioredoxin + H2O in the cytoplasm. ADP reductase (EC 1.17.4.1), encoded by KAI7841796.1 or KAI7846233.1 or KAI7846232.1 or KAI7836306.1.
- alpha-carotene [cytoplasm] => alpha-carotene [chloroplast]. tRXN_CPD1F-118_cy_ch, no gene assigned.

nitrate reduction II (assimilatory)
- Red-Thioredoxin + ADP => dADP + Ox-Thioredoxin + H2O in the cytoplasm. ADP reductase (EC 1.17.4.1), encoded by KAI7841796.1 or KAI7846233.1 or KAI7846232.1 or KAI7836306.1.
- UDP-alpha-D-galactose [cytoplasm] + myo-inositol [cytoplasm] + 5.03153e-05 prot_KAI7839287.1 [0] => galactinol [cytoplasm] + UDP [cytoplasm] + H+ [cytoplasm]. UDP-galactose:myo-inositol 3-alpha-D-galactosyltransferase;galactinol synthase (EC 2.4.1.123), encoded by KAI7845862.1.

adenosine deoxyribonucleotides de novo biosynthesis II
- (R,R)-chrysanthemal + NAD-P-OR-NOP + H2O => (R,R)-chrysanthemate + NADH-P-OR-NOP + 2 H+ in the cytoplasm. trans-chrysanthemal dehydrogenase, encoded by KAI7838277.1.
- 2-phospho-D-glycerate [cytoplasm] => pmet_3PGAREARR-RXN [0]. 2,3-bisphosphoglycerate-independent phosphoglycerate mutase;2,3-bisphosphoglycerate-dependent phosphoglycerate mutase;cofactor-independent phosphoglycerate mutase (EC 5.4.2.12), encoded by KAI7842857.1 or KAI7837955.1 or KAI7845742.1.

adenosine deoxyribonucleotides de novo biosynthesis
- (R,R)-chrysanthemal + NAD-P-OR-NOP + H2O => (R,R)-chrysanthemate + NADH-P-OR-NOP + 2 H+ in the cytoplasm. trans-chrysanthemal dehydrogenase, encoded by KAI7838277.1.
- 2-phospho-D-glycerate [cytoplasm] => pmet_3PGAREARR-RXN [0]. 2,3-bisphosphoglycerate-independent phosphoglycerate mutase;2,3-bisphosphoglycerate-dependent phosphoglycerate mutase;cofactor-independent phosphoglycerate mutase (EC 5.4.2.12), encoded by KAI7842857.1 or KAI7837955.1 or KAI7845742.1.

pyrethrin I biosynthesis
- L-PHOSPHATIDATE [endoplasmicReticulum] + H2O [endoplasmicReticulum] + 3.81124e-05 prot_KAI7844818.1 [0] => phosphate [endoplasmicReticulum] + DIACYLGLYCEROL [endoplasmicReticulum]. phosphatidate phosphatase (EC 3.1.3.4), encoded by KAI7842352.1.

superpathway of coenzyme A biosynthesis III (mammals)
- all trans-decaprenyl-2-methoxy-6-1,4-benzoquinol + S-adenosyl-L-methionine => S-adenosyl-L-homocysteine + 6-methoxy-3-methyl-2-all-trans-decaprenyl-1,4-benzoquinol + H+ in the cytoplasm. 6-decaprenyl-2-methoxy-1,4-benzoquinol methylase;ubiquinone biosynthesis methyltransferase (EC 2.1.1.201), encoded by KAI7841685.1.

phosphopantothenate biosynthesis II
- all trans-decaprenyl-2-methoxy-6-1,4-benzoquinol + S-adenosyl-L-methionine => S-adenosyl-L-homocysteine + 6-methoxy-3-methyl-2-all-trans-decaprenyl-1,4-benzoquinol + H+ in the cytoplasm. 6-decaprenyl-2-methoxy-1,4-benzoquinol methylase;ubiquinone biosynthesis methyltransferase (EC 2.1.1.201), encoded by KAI7841685.1.

fatty acid biosynthesis initiation (mitochondria)
- NN-DIACETYLCHITOBIOSYLDIPHOSPHODOLICHO [endoplasmicReticulum] + GDP-alpha-D-mannose [endoplasmicReticulum] + 7.61338e-05 prot_KAI7846366.1 [0] => ALPHA-D-MANNOSYLCHITOBIO [endoplasmicReticulum] + H+ [endoplasmicReticulum] + GDP [endoplasmicReticulum]. chitobiosyldiphosphodolichol beta-mannosyltransferase (EC 2.4.1.142), encoded by KAI7835998.1.
- 2 Reduced-ferredoxins + 2 H+ + oxygen + Stearoyl-ACPs => 2 Oxidized-ferredoxins + 2 H2O + Oleoyl-ACPs in the thylakoidPlastid. stearoyl-[acyl-carrier-protein] 9-desaturase;palmytoyl-[acp] 9-desaturase_thylakoidPlastid (EC 1.14.19.2), encoded by KAI7835365.1 and KAI7842369.1.

mupirocin biosynthesis
- NN-DIACETYLCHITOBIOSYLDIPHOSPHODOLICHO [endoplasmicReticulum] + GDP-alpha-D-mannose [endoplasmicReticulum] + 7.61338e-05 prot_KAI7846366.1 [0] => ALPHA-D-MANNOSYLCHITOBIO [endoplasmicReticulum] + H+ [endoplasmicReticulum] + GDP [endoplasmicReticulum]. chitobiosyldiphosphodolichol beta-mannosyltransferase (EC 2.4.1.142), encoded by KAI7835998.1.
- 2 Reduced-ferredoxins + 2 H+ + oxygen + Stearoyl-ACPs => 2 Oxidized-ferredoxins + 2 H2O + Oleoyl-ACPs in the thylakoidPlastid. stearoyl-[acyl-carrier-protein] 9-desaturase;palmytoyl-[acp] 9-desaturase_thylakoidPlastid (EC 1.14.19.2), encoded by KAI7835365.1 and KAI7842369.1.

iron reduction and absorption
- 2 Fe3-siderophores + NADH => 2 Fe2-siderophores + H+ + NAD+ in the endoplasmicReticulum. ferric-chelate reductase (NADH);ferric chelate reductase, encoded by KAI7837696.1 or KAI7839460.1 or KAI7844008.1.

2-oxoglutarate decarboxylation to succinyl-CoA
- 2-oxoglutarate + Oxo-glutarate-dehydrogenase-lipoyl + H+ => CO2 + Oxo-glutarate-dehydro-suc-DH-lipoyl in the cytoplasm. oxoglutarate dehydrogenase;2-oxoglutarate decarboxylase (EC 1.2.4.2), encoded by KAI7843660.1 or KAI7843659.1.

oleate biosynthesis I (plants)
- R-3-hydroxyhexanoyl-ACPs => Hex-2-enoyl-ACPs + H2O in the chloroplast. (3R)-3-hydroxyhexanoyl-[acp] dehydratase;(R)3-hydroxyhexanoyl-[acp]-[acyl-carrier protein]hydro-lyase (trans-hex-2-enoyl-[acyl-carrier-protein]-forming);(3R)-3-hydroxyhexanoyl-[acyl-carrier protein] dehydratase;(R)-3-hydroxyhexanoyl-[acp] dehydratase (EC 4.2.1.59), encoded by KAI7835759.1.
- pantetheine + ATP => 4'-phosphopantetheine + H+ + ADP in the cytoplasm. pantetheine kinase (EC 2.7.1.34), encoded by KAI7844383.1.

CO2 fixation into oxaloacetate (anaplerotic)
- phosphoenolpyruvate [cytoplasm] + hydrogencarbonate [cytoplasm] => pmet_PEPCARBOX-RXN [0]. phosphoenolpyruvate carboxylase (EC 4.1.1.31), encoded by KAI7846334.1 or KAI7840424.1 or KAI7840423.1.
- chloroacetaldehyde [endoplasmicReticulum] => chloroacetaldehyde [cytoplasm]. tRXN_CHLOROACETALDEHYDE_en_cy, no gene assigned.

FR-900098 and FR-33289 antibiotics biosynthesis
- 2-oxoglutarate [cytoplasm] + FR-900098 [cytoplasm] + oxygen [cytoplasm] => pmet_RXN-15082 [0]. FR-33289 synthase, encoded by KAI7837013.1 or KAI7841501.1 or KAI7843623.1.

phytol salvage pathway
- 3-dehydroshikimate [cytoplasm] + NADPH [cytoplasm] + H+ [cytoplasm] + 7.40621e-06 prot_KAI7837013.1 [0] => NADP+ [cytoplasm] + shikimate [cytoplasm]. shikimate dehydrogenase;shikimate 5-dehydrogenase (EC 1.1.1.25), encoded by KAI7844252.1.

pyruvate fermentation to hexanol (engineered)
- triacontanoate + oxygen + Red-NADPH-Hemoprotein-Reductases => 30-hydroxytriacontanoate + H2O + Ox-NADPH-Hemoprotein-Reductases in the endoplasmicReticulum. triacontanoate omega-hydroxylase (EC 1.14.14.177), encoded by KAI7841363.1.

L-glutamate degradation VII (to butanoate)
- triacontanoate + oxygen + Red-NADPH-Hemoprotein-Reductases => 30-hydroxytriacontanoate + H2O + Ox-NADPH-Hemoprotein-Reductases in the endoplasmicReticulum. triacontanoate omega-hydroxylase (EC 1.14.14.177), encoded by KAI7841363.1.

isopropanol biosynthesis (engineered)
- triacontanoate + oxygen + Red-NADPH-Hemoprotein-Reductases => 30-hydroxytriacontanoate + H2O + Ox-NADPH-Hemoprotein-Reductases in the endoplasmicReticulum. triacontanoate omega-hydroxylase (EC 1.14.14.177), encoded by KAI7841363.1.

pyruvate fermentation to acetone
- triacontanoate + oxygen + Red-NADPH-Hemoprotein-Reductases => 30-hydroxytriacontanoate + H2O + Ox-NADPH-Hemoprotein-Reductases in the endoplasmicReticulum. triacontanoate omega-hydroxylase (EC 1.14.14.177), encoded by KAI7841363.1.

pyruvate fermentation to acetate I
- triacontanoate + oxygen + Red-NADPH-Hemoprotein-Reductases => 30-hydroxytriacontanoate + H2O + Ox-NADPH-Hemoprotein-Reductases in the endoplasmicReticulum. triacontanoate omega-hydroxylase (EC 1.14.14.177), encoded by KAI7841363.1.

pyruvate fermentation to butanoate
- triacontanoate + oxygen + Red-NADPH-Hemoprotein-Reductases => 30-hydroxytriacontanoate + H2O + Ox-NADPH-Hemoprotein-Reductases in the endoplasmicReticulum. triacontanoate omega-hydroxylase (EC 1.14.14.177), encoded by KAI7841363.1.

pyruvate fermentation to butanol I
- triacontanoate + oxygen + Red-NADPH-Hemoprotein-Reductases => 30-hydroxytriacontanoate + H2O + Ox-NADPH-Hemoprotein-Reductases in the endoplasmicReticulum. triacontanoate omega-hydroxylase (EC 1.14.14.177), encoded by KAI7841363.1.

pyruvate fermentation to ethanol III
- triacontanoate + oxygen + Red-NADPH-Hemoprotein-Reductases => 30-hydroxytriacontanoate + H2O + Ox-NADPH-Hemoprotein-Reductases in the endoplasmicReticulum. triacontanoate omega-hydroxylase (EC 1.14.14.177), encoded by KAI7841363.1.
- H+ [thylakoidPlastid] => H+ [endoplasmicReticulum]. tRXN_PROTON_th_en, no gene assigned. Closed in the default model.

reductive monocarboxylic acid cycle
- triacontanoate + oxygen + Red-NADPH-Hemoprotein-Reductases => 30-hydroxytriacontanoate + H2O + Ox-NADPH-Hemoprotein-Reductases in the endoplasmicReticulum. triacontanoate omega-hydroxylase (EC 1.14.14.177), encoded by KAI7841363.1.
- cyanidin 3,7-di-O-beta-D-glucoside + 1-O-4-hydroxybenzoyl-beta-D-glucose => cyanidin 3-O-glucoside-7-O-(6-O-(p-hydroxybenzoyl)-glucoside) + Glucopyranose in the cytoplasm. cyanidin 7-O-glucoside acyltransferase(acyl-glucose dependent), encoded by KAI7836241.1.

pyruvate fermentation to acetate VII
- triacontanoate + oxygen + Red-NADPH-Hemoprotein-Reductases => 30-hydroxytriacontanoate + H2O + Ox-NADPH-Hemoprotein-Reductases in the endoplasmicReticulum. triacontanoate omega-hydroxylase (EC 1.14.14.177), encoded by KAI7841363.1.

pyruvate fermentation to acetate VI
- triacontanoate + oxygen + Red-NADPH-Hemoprotein-Reductases => 30-hydroxytriacontanoate + H2O + Ox-NADPH-Hemoprotein-Reductases in the endoplasmicReticulum. triacontanoate omega-hydroxylase (EC 1.14.14.177), encoded by KAI7841363.1.
- EIF5A-LYSINE [cytoplasm] + spermidine [cytoplasm] + 2.12552e-05 prot_KAI7841107.1 [0] => propane-1,3-diamine [cytoplasm] + CPD-9973 [cytoplasm] + H+ [cytoplasm]. spermidine:eIF5A lysine 4-aminobutyltransferase (propane-1,3-diamine-forming);deoxyhypusine synthase (EC 2.5.1.46), encoded by KAI7843986.1.

pyruvate fermentation to acetate III
- triacontanoate + oxygen + Red-NADPH-Hemoprotein-Reductases => 30-hydroxytriacontanoate + H2O + Ox-NADPH-Hemoprotein-Reductases in the endoplasmicReticulum. triacontanoate omega-hydroxylase (EC 1.14.14.177), encoded by KAI7841363.1.

acylceramide biosynthesis
- Protein-L-lysine + S-ubiquitinyl-HECT-E3-UCP-L-cysteine => HECT-Ubiquitin-carrier-protein-E3-L-cys + PROTEIN-N-UBIQUITYL-LYSINE + H+ in the cytoplasm. HECT-type E3 ubiquitin transferase (EC 2.3.2.26), encoded by KAI7836847.1 or KAI7839096.1 or KAI7840922.1 or KAI7840923.1 or KAI7841324.1 or KAI7843572.1 or KAI7844975.1 or KAI7846263.1.

lipoate biosynthesis and incorporation I
- GlcMan9GlcNAc2-proteins + H2O => alpha-D-glucopyranose + Man9GlcNAc2-proteins in the extracellular. Glc1Man9GlcNAc2 alpha-1,3-glucosidase (EC 3.2.1.207), encoded by KAI7840008.1 and KAI7844693.1.
- ATP + L-glutamine + H2O + L-aspartyl-tRNAAsn => ADP + L-glutamate + H+ + phosphate + Charged-ASN-tRNAs in the mitochondrion. glutamyl-tRNAGln amidotransferase;anspartyl-tRNA(Asn) amidotransferase_mitochondrion (EC 6.3.5.6), encoded by (KAI7840759.1 and KAI7844607.1) or KAI7836709.1 or KAI7839845.1.

lipoate biosynthesis and incorporation III (Bacillus)
- GlcMan9GlcNAc2-proteins + H2O => alpha-D-glucopyranose + Man9GlcNAc2-proteins in the extracellular. Glc1Man9GlcNAc2 alpha-1,3-glucosidase (EC 3.2.1.207), encoded by KAI7840008.1 and KAI7844693.1.

lipoate biosynthesis and incorporation II
- GlcMan9GlcNAc2-proteins + H2O => alpha-D-glucopyranose + Man9GlcNAc2-proteins in the extracellular. Glc1Man9GlcNAc2 alpha-1,3-glucosidase (EC 3.2.1.207), encoded by KAI7840008.1 and KAI7844693.1.

(5Z)-dodecenoate biosynthesis II
- Beta-hydroxydecanoyl-ACPs => Trans-D2-decenoyl-ACPs + H2O in the chloroplast. (R)-3-hydroxydecanoyl-[acp] dehydratase;(3R)-3-hydroxydecanoyl-[acyl-carrier protein] dehydratase;3-hydroxydecanoyl-[acp] dehydrase;(3R)-3-hydroxydecanoyl-[acp] dehydratase;(R)3-hydroxydecenoyl-[acp]-[acyl-carrier protein]hydro-lyase (trans-Delta2-decenoyl-[acyl-carrier-protein]-forming) (EC 4.2.1.59), encoded by KAI7835759.1.

(5Z)-dodecenoate biosynthesis I
- Beta-hydroxydecanoyl-ACPs => Trans-D2-decenoyl-ACPs + H2O in the chloroplast. (R)-3-hydroxydecanoyl-[acp] dehydratase;(3R)-3-hydroxydecanoyl-[acyl-carrier protein] dehydratase;3-hydroxydecanoyl-[acp] dehydrase;(3R)-3-hydroxydecanoyl-[acp] dehydratase;(R)3-hydroxydecenoyl-[acp]-[acyl-carrier protein]hydro-lyase (trans-Delta2-decenoyl-[acyl-carrier-protein]-forming) (EC 4.2.1.59), encoded by KAI7835759.1.
- H2O [mitochondrion] + glutathione [mitochondrion] + 2.22041e-05 prot_KAI7837013.1 [0] => L-glutamate [mitochondrion] + L-cysteinylglycine [mitochondrion]. glutathione gamma-glutamate hydrolase;(glutathion gamma-glutamyl hydrolase;glutathione hydrolase (EC 3.4.19.13), encoded by KAI7838520.1.

glutathione degradation (DUG pathway - yeast)
- (S)-3-hydroxy-isobutanoyl-CoA [mitochondrion] + H2O [mitochondrion] + 6.38273e-05 prot_KAI7837013.1 [0] => H+ [mitochondrion] + CoA [mitochondrion] + (S)-3-hydroxy-isobutanoate [mitochondrion]. 3-hydroxyisobutyryl-CoA hydrolase (EC 3.1.2.4), encoded by KAI7843898.1.

paspaline biosynthesis
- ADP-D-ribose + diphosphate => H+ + ATP + RIBOSE-5P in the cytoplasm. ADP-D-ribose pyrophosphorylase (EC 2.7.7.96), encoded by KAI7840091.1.

ophiobolin F biosynthesis
- ADP-D-ribose + diphosphate => H+ + ATP + RIBOSE-5P in the cytoplasm. ADP-D-ribose pyrophosphorylase (EC 2.7.7.96), encoded by KAI7840091.1.

fusicoccin A biosynthesis
- ADP-D-ribose + diphosphate => H+ + ATP + RIBOSE-5P in the cytoplasm. ADP-D-ribose pyrophosphorylase (EC 2.7.7.96), encoded by KAI7840091.1.

brassicicene C biosynthesis
- ADP-D-ribose + diphosphate => H+ + ATP + RIBOSE-5P in the cytoplasm. ADP-D-ribose pyrophosphorylase (EC 2.7.7.96), encoded by KAI7840091.1.

geranylgeranyl diphosphate biosynthesis
- ADP-D-ribose + diphosphate => H+ + ATP + RIBOSE-5P in the cytoplasm. ADP-D-ribose pyrophosphorylase (EC 2.7.7.96), encoded by KAI7840091.1.

plaunotol biosynthesis
- ADP-D-ribose + diphosphate => H+ + ATP + RIBOSE-5P in the cytoplasm. ADP-D-ribose pyrophosphorylase (EC 2.7.7.96), encoded by KAI7840091.1.

arsenate detoxification III (mycothiol)
- arsenate + mycothiol => mycothiol-arsenate conjugate + H2O in the lysosomeVacuole. mycothiol-arsenate ligase (EC 2.8.4.2), encoded by KAI7841530.1.

arsenate detoxification IV (mycothiol)
- Man8GlcNAc2-protein-A123B13 + H2O => beta-D-mannopyranose + Man7GlcNAc2-protein-A123B3 in the cytoplasm. Man8GlcNAc2 isomer 8A1,2,3B1,3 1,2-alpha-mannosidase;(mannosyl)8(N-acetylglucosaminyl)2 alpha-1,2-mannosidase (EC 3.2.1.210), encoded by KAI7835449.1 or KAI7837180.1 or KAI7845320.1.

solasodine glycosylation
- aurachin B [cytoplasm] + NADH-P-OR-NOP [cytoplasm] + oxygen [cytoplasm] + H+ [cytoplasm] + 9.82115e-05 prot_KAI7837013.1 [0] => aurachin B epoxide [cytoplasm] + NAD-P-OR-NOP [cytoplasm] + H2O [cytoplasm]. aurachin B monooxygenase, encoded by KAI7837614.1.

aurachin A, B, C and D biosynthesis
- H2O [endoplasmicReticulum] + NAD+ [endoplasmicReticulum] + L-aspartate 4-semialdehyde [endoplasmicReticulum] + 6.97283e-06 prot_KAI7837013.1 [0] => 2 H+ [endoplasmicReticulum] + NADH [endoplasmicReticulum] + L-aspartate [endoplasmicReticulum]. aspartate-semialdehyde dehydrogenase (non-phosphorylating), encoded by KAI7843680.1.

ectoine degradation
- chlorophyllide a [chloroplast] + phytyl diphosphate [chloroplast] + H+ [chloroplast] + 0.000261684 prot_KAI7839446.1 [0] => chlorophyll a [chloroplast] + diphosphate [chloroplast]. chlorophyll synthetase;chlorophyllide-a:phytyl-diphosphate phytyltransferase (EC 2.5.1.62), encoded by KAI7843203.1.

oleate biosynthesis IV (anaerobic)
- D-tryptophan [cytoplasm] + oxygen [cytoplasm] + 3.5909e-05 prot_KAI7843965.1 [0] => N-formyl-D-kynurenine [cytoplasm]. D-tryptophan 2,3-dioxygenase (EC 1.13.11.52), encoded by KAI7843115.1.

alpha-linolenate biosynthesis I (plants and red algae)
- 2 Reduced-ferredoxins + 2 H+ + oxygen + Linoleoyl-groups => Alpha-linolenoyl-groups + 2 Oxidized-ferredoxins + 2 H2O in the thylakoidPlastid. linolenoyl-lipid 15-desaturase (EC 1.14.19.35), encoded by KAI7841385.1.
- Aminomalonyl-PCP + Guanidinoacetyl-PKS + 10 H+ + 8 NADPH + L-glutamate + 2 malonyl-CoA => Loaded-GdnH + holo-Seryl-Carrier-Proteins + 8 NADP+ + 5 H2O + 2 CoA + 2-oxoglutarate + CO2 in the peroxisome. guadinomine polyketide synthase, encoded by KAI7836942.1.

nicotinate degradation III
- oxygen + 3-oxo-2-(cis-2'-pentenyl)-cyclopentane-1-hexanoyl-CoA => 3-oxo-2-(cis-2'-pentenyl)-cyclopentane-1-(E-hexa-2-enoyl)-CoA + hydrogen peroxide in the peroxisome. OPC6 acyl-CoA oxidase;fatty-acyl coenzyme A oxidase (EC 1.3.3.6), encoded by KAI7839891.1.

mevalonate degradation
- CPD-20917 + CblD => CPD-20918 in the cytoplasm. CblC-CblD binding, encoded by KAI7842745.1.

ketogenesis
- CPD-20917 + CblD => CPD-20918 in the cytoplasm. CblC-CblD binding, encoded by KAI7842745.1.

acetyl-CoA biosynthesis III (from citrate)
- DNA-with-3-prime-pp-5-prime-G-cap + H2O => 3-Prime-Phosphate-Terminated-DNAs + 2 H+ + GMP in the cytoplasm. DNA-3'pp5'G guanylate hydrolase (EC 3.6.1.72), encoded by KAI7843036.1.

7-(3-amino-3-carboxypropyl)-wyosine biosynthesis
- 2-oxoglutarate [cytoplasm] + HIF-alpha-subunit-L-asparagines [cytoplasm] + oxygen [cytoplasm] + 2.9414e-05 prot_KAI7839906.1 [0] => CO2 [cytoplasm] + HIF-alpha-subunit-3S-OH-ASN [cytoplasm] + succinate [cytoplasm]. hypoxia-inducible factor-asparagine dioxygenase (EC 1.14.11.30), encoded by KAI7844155.1.

methylwyosine biosynthesis
- 2-oxoglutarate [cytoplasm] + HIF-alpha-subunit-L-asparagines [cytoplasm] + oxygen [cytoplasm] + 2.9414e-05 prot_KAI7839906.1 [0] => CO2 [cytoplasm] + HIF-alpha-subunit-3S-OH-ASN [cytoplasm] + succinate [cytoplasm]. hypoxia-inducible factor-asparagine dioxygenase (EC 1.14.11.30), encoded by KAI7844155.1.

thiazole biosynthesis III (eukaryotes)
- glycine + NAD+ + PROT-CYS => CPD-17449 + ADP-5-ethyl-4-methylthiazole-2-carboxylate + nicotinamide + 3 H2O + 2 H+ in the cytoplasm. cysteine-dependent adenosine diphosphate thiazole synthase (EC 2.4.2.60), encoded by KAI7845342.1.

delta-carotene biosynthesis
- NADH [cytoplasm] + H2O [cytoplasm] + 2.91975e-05 prot_KAI7835803.1 [0] => AMP [cytoplasm] + reduced beta-nicotinamide D-ribonucleotide [cytoplasm] + 2 H+ [cytoplasm]. NADH pyrophosphatase (EC 3.6.1.22), encoded by KAI7844105.1.

guanosine nucleotides degradation I
- Pyruvate-dehydrogenase-dihydrolipoate [mitochondrion] + NAD+ [mitochondrion] + 7.07929e-06 prot_KAI7835803.1 [0] => H+ [mitochondrion] + NADH [mitochondrion] + Pyruvate-dehydrogenase-lipoate [mitochondrion]. lipoate acetyltransferase N6-(dihydrolipoyl)lysine:NAD+ oxidoreductase;dihydrolipoyl dehydrogenase;dihydrolipoamide dehydrogenase (EC 1.8.1.4), encoded by KAI7839906.1.
- [GL0501] MGDG(18:1(9Z)/16:0), prokaryotic + H2O => sn-1-lyso-2-16:0-monogalactosyldiacylglycerol + H+ + oleate in the chloroplast. 1-18:1-2-16:0-monogalactosyldiacylglycerol lipase (EC 3.1.1.26), encoded by KAI7843040.1.